Methylglyoxal degradation in Cedecea lapagei

Class: Secondary metabolite metabolism. Proteins placed by automatic annotation (unreviewed entries).

Sub-pathway: (R)-lactate from methylglyoxal
Step 1 of 2: lactoylglutathione lyase (EC 4.4.1.5). Genes: gloA (NCTC11466_02587, A0A3S4IEN5)
  (R)-S-lactoylglutathione = methylglyoxal + glutathione [RHEA:19069]
Step 2 of 2: hydroxyacylglutathione hydrolase (EC 3.1.2.6). Genes: gloB (NCTC11466_03712, A0A3S4K1Q7)
  an S-(2-hydroxyacyl)glutathione + H2O = a 2-hydroxy carboxylate + glutathione + H(+) [RHEA:21864]
